Organism: Priestia filamentosa. Proteins placed by automatic annotation (unreviewed entries).

Sub-pathway: (S)-dihydroorotate from bicarbonate
Step 1 of 3: carbamoyl-phosphate synthase (glutamine-hydrolyzing) (EC 6.3.5.5); glutaminase (EC 3.5.1.2). Genes: carA (BEH_18510, A0A1X7D4R1), carA (BEH_03730, A0A1X7FIE8)
  hydrogencarbonate + L-glutamine + 2 ATP + H2O = carbamoyl phosphate + L-glutamate + 2 ADP + phosphate + 2 H(+) [RHEA:18633]
  L-glutamine + H2O = L-glutamate + NH4(+) [RHEA:15889]
Step 1 of 3: carbamoyl-phosphate synthase (glutamine-hydrolyzing) (EC 6.3.5.5); carbamoyl-phosphate synthase (ammonia) (EC 6.3.4.16). Genes: carB (BEH_18505, A0A1X7D4L3), carB (BEH_03735, A0A1X7FJR6)
  hydrogencarbonate + L-glutamine + 2 ATP + H2O = carbamoyl phosphate + L-glutamate + 2 ADP + phosphate + 2 H(+) [RHEA:18633]
  hydrogencarbonate + NH4(+) + 2 ATP = carbamoyl phosphate + 2 ADP + phosphate + 2 H(+) [RHEA:18029]
Step 2 of 3: aspartate carbamoyltransferase (EC 2.1.3.2). Genes: pyrB (BEH_18520, A0A1X7D4I5)
  carbamoyl phosphate + L-aspartate = N-carbamoyl-L-aspartate + phosphate + H(+) [RHEA:20013]
Step 3 of 3: dihydroorotase (EC 3.5.2.3). Genes: pyrC (BEH_18515, A0A1X7D5L8)
  (S)-dihydroorotate + H2O = N-carbamoyl-L-aspartate + H(+) [RHEA:24296]

Sub-pathway: orotate from (S)-dihydroorotate (NAD(+) route)
Step 1 of 1: dihydroorotate dehydrogenase (NAD(+)) (EC 1.3.1.14). Genes: pyrD (BEH_18495, A0A1X7D4K8)
  (S)-dihydroorotate + NAD(+) = orotate + NADH + H(+) [RHEA:13513]
  (S)-dihydroorotate + A = orotate + AH2 [RHEA:18073]

Sub-pathway: UMP from orotate
Step 1 of 2: orotate phosphoribosyltransferase (EC 2.4.2.10). Genes: pyrE (BEH_18485, A0A1X7D4N2)
  orotidine 5'-phosphate + diphosphate = orotate + 5-phospho-alpha-D-ribose 1-diphosphate [RHEA:10380]
Step 2 of 2: orotidine-5'-phosphate decarboxylase (EC 4.1.1.23). Genes: pyrF (BEH_18490, A0A0H4KM24)
  orotidine 5'-phosphate + H(+) = UMP + CO2 [RHEA:11596]

Not placed at a step:
Other members. Genes: pyrK (BEH_18500, A0A1X7D4Q2)

Pathway: UMP biosynthesis via de novo pathway (pyrimidine metabolism) in Priestia filamentosa.
